Fatty acid beta-oxidation in Flavobacterium rivulicola

Class: Lipid metabolism. Proteins placed by automatic annotation (unreviewed entries).

Member: 3-hydroxyacyl-CoA dehydrogenase (EC 1.1.1.35). Genes: HKT18_04210 (A0A7Y3VY82)
  a (3S)-3-hydroxyacyl-CoA + NAD(+) = a 3-oxoacyl-CoA + NADH + H(+) [RHEA:22432]
